Pyridoxal 5'-phosphate salvage in Drosophila yakuba

Class: Cofactor metabolism. Proteins placed by automatic annotation (unreviewed entries).

Sub-pathway: pyridoxal 5'-phosphate from pyridoxal
Step 1 of 1: pyridoxal kinase (EC 2.7.1.35). Genes: Dyak\GE20824 (Dyak_GE20824, B4PEZ2)
  pyridoxal + ATP = pyridoxal 5'-phosphate + ADP + H(+) [RHEA:10224]
  pyridoxamine + ATP = pyridoxamine 5'-phosphate + ADP + H(+) [RHEA:25104]
  pyridoxine + ATP = pyridoxine 5'-phosphate + ADP + H(+) [RHEA:25108]

Not placed at a step:
Other members. Genes: Dyak\GE11187 (Dyak_GE11187, B4IUW1), Dyak\GE11188 (Dyak_GE11188, B4IUW2), Dyak\GE24943 (Dyak_GE24943, B4PRE5), Dyak\GE17463 (Dyak_GE17463, B4Q0D0)
